MapMan bin: Protein modification > phosphorylation > protein aspartate phosphatase superfamily > FCP phosphatase families > subcluster E phosphatase
Species: Brachypodium distachyon
Database: MapMan bin assignment (PLAZA 5.0)
Identifier: 18.4.26.1.3
Parent bin: Protein modification > phosphorylation > protein aspartate phosphatase superfamily > FCP phosphatase families

Genes assigned to this bin (1):
- LOC100828475 (CTD small phosphatase-like protein)
